Regulon: MDP0000287350 targets (part 6 of 6)
Species: Malus domestica
Database: PlantRegMap
Method: promoter scan with the factor's binding motif, no further support

Genes with the motif in their promoter, continued:
MDP0000638263, MDP0000638725, MDP0000639101, MDP0000639305, MDP0000639570, MDP0000639836, MDP0000640034, MDP0000640130, MDP0000640144, MDP0000640518, MDP0000640726, MDP0000640736, MDP0000640764, MDP0000640923, MDP0000641053, MDP0000641562, MDP0000641719, MDP0000642051, MDP0000642234, MDP0000643216, MDP0000643281, MDP0000643282, MDP0000643326, MDP0000643331, MDP0000643415,
MDP0000643679, MDP0000643739, MDP0000643891, MDP0000643943, MDP0000643957, MDP0000643964, MDP0000643975, MDP0000644255, MDP0000644858, MDP0000645618, MDP0000646431, MDP0000646610, MDP0000646673, MDP0000646858, MDP0000646902, MDP0000647231, MDP0000647263, MDP0000647267, MDP0000647569, MDP0000647930, MDP0000648408, MDP0000649759, MDP0000650070, MDP0000650965, MDP0000651396,
MDP0000651448, MDP0000651617, MDP0000651685, MDP0000652004, MDP0000652198, MDP0000652278, MDP0000652348, MDP0000652404, MDP0000652524, MDP0000652545, MDP0000652584, MDP0000652722, MDP0000653125, MDP0000653246, MDP0000653359, MDP0000653461, MDP0000653472, MDP0000653525, MDP0000653526, MDP0000653678, MDP0000653877, MDP0000654089, MDP0000654179, MDP0000654274, MDP0000655266,
MDP0000655361, MDP0000655644, MDP0000655892, MDP0000656260, MDP0000656661, MDP0000656663, MDP0000656844, MDP0000656903, MDP0000656929, MDP0000656961, MDP0000657082, MDP0000657135, MDP0000657423, MDP0000657536, MDP0000658191, MDP0000658409, MDP0000658449, MDP0000658541, MDP0000658623, MDP0000658649, MDP0000658686, MDP0000658696, MDP0000658830, MDP0000658949, MDP0000658964,
MDP0000659191, MDP0000659459, MDP0000659511, MDP0000659634, MDP0000659695, MDP0000659790, MDP0000660239, MDP0000660290, MDP0000660874, MDP0000661029, MDP0000661167, MDP0000661381, MDP0000661731, MDP0000661831, MDP0000661908, MDP0000662095, MDP0000662097, MDP0000662303, MDP0000662304, MDP0000662684, MDP0000662999, MDP0000663084, MDP0000663105, MDP0000663428, MDP0000663500,
MDP0000663723, MDP0000663772, MDP0000664357, MDP0000664405, MDP0000664576, MDP0000664616, MDP0000664799, MDP0000665070, MDP0000665114, MDP0000665604, MDP0000665658, MDP0000666211, MDP0000667053, MDP0000667089, MDP0000667375, MDP0000667377, MDP0000667654, MDP0000667895, MDP0000668130, MDP0000668135, MDP0000668137, MDP0000668138, MDP0000668141, MDP0000668260, MDP0000668490,
MDP0000668516, MDP0000668523, MDP0000668705, MDP0000668785, MDP0000668834, MDP0000669016, MDP0000669078, MDP0000669080, MDP0000669548, MDP0000669625, MDP0000669809, MDP0000669927, MDP0000670186, MDP0000670457, MDP0000670559, MDP0000670637, MDP0000670737, MDP0000670775, MDP0000670900, MDP0000671114, MDP0000671509, MDP0000671598, MDP0000671884, MDP0000672153, MDP0000672481,
MDP0000672486, MDP0000672487, MDP0000672573, MDP0000672760, MDP0000673070, MDP0000673112, MDP0000673192, MDP0000673363, MDP0000673491, MDP0000673553, MDP0000673681, MDP0000673701, MDP0000674125, MDP0000674245, MDP0000674266, MDP0000674305, MDP0000674412, MDP0000674514, MDP0000674982, MDP0000675460, MDP0000675622, MDP0000675875, MDP0000676131, MDP0000676705, MDP0000676750,
MDP0000676985, MDP0000677014, MDP0000677023, MDP0000677326, MDP0000677634, MDP0000677840, MDP0000678372, MDP0000679523, MDP0000679625, MDP0000679687, MDP0000679688, MDP0000679735, MDP0000679993, MDP0000680059, MDP0000680402, MDP0000680417, MDP0000680569, MDP0000680699, MDP0000680723, MDP0000680869, MDP0000680893, MDP0000681061, MDP0000681081, MDP0000681158, MDP0000681168,
MDP0000681199, MDP0000681654, MDP0000682317, MDP0000682401, MDP0000682445, MDP0000682490, MDP0000682805, MDP0000682858, MDP0000682992, MDP0000683043, MDP0000683044, MDP0000683618, MDP0000683747, MDP0000683905, MDP0000683913, MDP0000684169, MDP0000684365, MDP0000684450, MDP0000684831, MDP0000685116, MDP0000685160, MDP0000685425, MDP0000685661, MDP0000686137, MDP0000686192,
MDP0000686454, MDP0000686503, MDP0000686790, MDP0000686821, MDP0000686885, MDP0000687016, MDP0000687154, MDP0000687155, MDP0000687362, MDP0000687363, MDP0000687597, MDP0000687763, MDP0000687787, MDP0000688394, MDP0000688415, MDP0000688572, MDP0000688638, MDP0000688645, MDP0000688712, MDP0000688862, MDP0000688900, MDP0000688902, MDP0000688928, MDP0000689012, MDP0000689812,
MDP0000689933, MDP0000689999, MDP0000690229, MDP0000690358, MDP0000690931, MDP0000690933, MDP0000690979, MDP0000691261, MDP0000691718, MDP0000691739, MDP0000692464, MDP0000692555, MDP0000692694, MDP0000692967, MDP0000693046, MDP0000693325, MDP0000693756, MDP0000693768, MDP0000694227, MDP0000694397, MDP0000694565, MDP0000694615, MDP0000694848, MDP0000694890, MDP0000695365,
MDP0000695501, MDP0000695512, MDP0000696172, MDP0000696814, MDP0000696816, MDP0000696847, MDP0000696910, MDP0000697109, MDP0000697140, MDP0000697206, MDP0000697468, MDP0000697477, MDP0000697535, MDP0000697610, MDP0000697980, MDP0000698017, MDP0000698253, MDP0000698309, MDP0000698333, MDP0000698521, MDP0000699037, MDP0000699043, MDP0000699270, MDP0000699497, MDP0000699844,
MDP0000699845, MDP0000699888, MDP0000700189, MDP0000700707, MDP0000701077, MDP0000701272, MDP0000701371, MDP0000701552, MDP0000701734, MDP0000701739, MDP0000701945, MDP0000701985, MDP0000702081, MDP0000702098, MDP0000702277, MDP0000702352, MDP0000702717, MDP0000703247, MDP0000703817, MDP0000703860, MDP0000703897, MDP0000703913, MDP0000704020, MDP0000704520, MDP0000704938,
MDP0000704996, MDP0000705053, MDP0000705325, MDP0000705416, MDP0000705752, MDP0000705786, MDP0000706005, MDP0000706467, MDP0000706762, MDP0000706794, MDP0000706981, MDP0000707123, MDP0000707539, MDP0000707614, MDP0000707798, MDP0000707930, MDP0000707985, MDP0000707995, MDP0000708034, MDP0000708634, MDP0000708887, MDP0000708928, MDP0000709122, MDP0000709297, MDP0000709340,
MDP0000709342, MDP0000709488, MDP0000709706, MDP0000709727, MDP0000709729, MDP0000710281, MDP0000710522, MDP0000710761, MDP0000711254, MDP0000711270, MDP0000711750, MDP0000711904, MDP0000712699, MDP0000712707, MDP0000713220, MDP0000713234, MDP0000713403, MDP0000713412, MDP0000713750, MDP0000713887, MDP0000713910, MDP0000714548, MDP0000715138, MDP0000715346, MDP0000715361,
MDP0000715451, MDP0000715465, MDP0000715815, MDP0000715817, MDP0000716032, MDP0000716081, MDP0000716501, MDP0000716521, MDP0000716733, MDP0000717000, MDP0000717044, MDP0000717056, MDP0000717305, MDP0000717757, MDP0000718177, MDP0000718537, MDP0000718574, MDP0000718765, MDP0000719386, MDP0000719464, MDP0000719559, MDP0000719617, MDP0000719798, MDP0000719826, MDP0000719836,
MDP0000720031, MDP0000720065, MDP0000721663, MDP0000721832, MDP0000721855, MDP0000722300, MDP0000722373, MDP0000722559, MDP0000722863, MDP0000722904, MDP0000722905, MDP0000723168, MDP0000723275, MDP0000723417, MDP0000723914, MDP0000723923, MDP0000724757, MDP0000724862, MDP0000725398, MDP0000725491, MDP0000725644, MDP0000725817, MDP0000726014, MDP0000726373, MDP0000726467,
MDP0000727169, MDP0000727333, MDP0000727725, MDP0000727894, MDP0000728006, MDP0000728083, MDP0000728228, MDP0000728433, MDP0000728603, MDP0000728795, MDP0000728984, MDP0000728989, MDP0000729076, MDP0000729374, MDP0000729404, MDP0000729522, MDP0000729657, MDP0000729669, MDP0000729750, MDP0000729751, MDP0000729847, MDP0000730072, MDP0000730127, MDP0000730224, MDP0000730308,
MDP0000730693, MDP0000730881, MDP0000730900, MDP0000731166, MDP0000732246, MDP0000732267, MDP0000732785, MDP0000732807, MDP0000732968, MDP0000733468, MDP0000733506, MDP0000733884, MDP0000734117, MDP0000734274, MDP0000734494, MDP0000734535, MDP0000735252, MDP0000735372, MDP0000735421, MDP0000735535, MDP0000736035, MDP0000736077, MDP0000736225, MDP0000736236, MDP0000736489,
MDP0000736992, MDP0000737010, MDP0000737171, MDP0000737199, MDP0000737390, MDP0000737716, MDP0000738303, MDP0000738603, MDP0000738777, MDP0000738781, MDP0000739149, MDP0000739210, MDP0000739927, MDP0000739957, MDP0000740070, MDP0000740503, MDP0000740574, MDP0000740648, MDP0000740655, MDP0000740695, MDP0000741065, MDP0000742177, MDP0000742328, MDP0000742438, MDP0000742797,
MDP0000742908, MDP0000742957, MDP0000743209, MDP0000743449, MDP0000743459, MDP0000743523, MDP0000743705, MDP0000744149, MDP0000744407, MDP0000744614, MDP0000744678, MDP0000744693, MDP0000744725, MDP0000744772, MDP0000744832, MDP0000744833, MDP0000744896, MDP0000745322, MDP0000745371, MDP0000745473, MDP0000745654, MDP0000745681, MDP0000745725, MDP0000746621, MDP0000747069,
MDP0000747140, MDP0000747225, MDP0000747687, MDP0000747845, MDP0000748146, MDP0000748952, MDP0000749099, MDP0000750102, MDP0000750217, MDP0000750374, MDP0000750542, MDP0000750544, MDP0000750556, MDP0000750612, MDP0000751362, MDP0000751443, MDP0000752718, MDP0000752720, MDP0000752918, MDP0000753333, MDP0000753382, MDP0000753637, MDP0000753675, MDP0000753748, MDP0000753833,
MDP0000753946, MDP0000754012, MDP0000754021, MDP0000754054, MDP0000754160, MDP0000754275, MDP0000754365, MDP0000754445, MDP0000754524, MDP0000755113, MDP0000755159, MDP0000755351, MDP0000755364, MDP0000755413, MDP0000755424, MDP0000755512, MDP0000755675, MDP0000755770, MDP0000755796, MDP0000756398, MDP0000756650, MDP0000756709, MDP0000757436, MDP0000757636, MDP0000757701,
MDP0000757736, MDP0000757787, MDP0000757883, MDP0000758050, MDP0000758053, MDP0000758655, MDP0000758919, MDP0000759227, MDP0000759375, MDP0000759447, MDP0000759530, MDP0000759587, MDP0000759612, MDP0000759984, MDP0000760071, MDP0000760132, MDP0000760767, MDP0000760839, MDP0000761145, MDP0000761213, MDP0000761538, MDP0000761794, MDP0000762034, MDP0000762135, MDP0000762575,
MDP0000762760, MDP0000762843, MDP0000763092, MDP0000763453, MDP0000763497, MDP0000763506, MDP0000763924, MDP0000763960, MDP0000763987, MDP0000764262, MDP0000764434, MDP0000764585, MDP0000764622, MDP0000764803, MDP0000765438, MDP0000765473, MDP0000765524, MDP0000765592, MDP0000765902, MDP0000766072, MDP0000766167, MDP0000766466, MDP0000766517, MDP0000766591, MDP0000766771,
MDP0000766814, MDP0000767179, MDP0000767331, MDP0000767337, MDP0000767560, MDP0000767733, MDP0000767927, MDP0000767961, MDP0000768132, MDP0000768176, MDP0000768248, MDP0000768327, MDP0000768445, MDP0000768644, MDP0000768771, MDP0000768772, MDP0000768821, MDP0000768891, MDP0000768962, MDP0000769617, MDP0000770174, MDP0000770205, MDP0000770377, MDP0000770587, MDP0000770759,
MDP0000770818, MDP0000771254, MDP0000771561, MDP0000771573, MDP0000771589, MDP0000771887, MDP0000771996, MDP0000772017, MDP0000772040, MDP0000772055, MDP0000772278, MDP0000772366, MDP0000772371, MDP0000772535, MDP0000772598, MDP0000772740, MDP0000772832, MDP0000773021, MDP0000773097, MDP0000773166, MDP0000773481, MDP0000773491, MDP0000773502, MDP0000773674, MDP0000773976,
MDP0000774068, MDP0000774227, MDP0000774395, MDP0000774839, MDP0000775188, MDP0000775665, MDP0000775970, MDP0000776169, MDP0000776499, MDP0000776715, MDP0000776859, MDP0000777093, MDP0000777702, MDP0000778016, MDP0000779091, MDP0000779202, MDP0000779773, MDP0000779795, MDP0000779896, MDP0000780012, MDP0000780281, MDP0000780353, MDP0000780364, MDP0000780459, MDP0000780622,
MDP0000780720, MDP0000780769, MDP0000780773, MDP0000780887, MDP0000780896, MDP0000781028, MDP0000781078, MDP0000781200, MDP0000781556, MDP0000781698, MDP0000781875, MDP0000782410, MDP0000782681, MDP0000782890, MDP0000783120, MDP0000783350, MDP0000783676, MDP0000783760, MDP0000783818, MDP0000783824, MDP0000784121, MDP0000784168, MDP0000784332, MDP0000784808, MDP0000784851,
MDP0000784949, MDP0000785123, MDP0000785216, MDP0000785223, MDP0000785412, MDP0000785413, MDP0000785438, MDP0000785513, MDP0000785544, MDP0000785636, MDP0000785691, MDP0000785886, MDP0000786039, MDP0000786165, MDP0000786166, MDP0000786226, MDP0000786392, MDP0000786620, MDP0000786621, MDP0000786801, MDP0000786851, MDP0000787137, MDP0000787433, MDP0000787720, MDP0000787991,
MDP0000788062, MDP0000788247, MDP0000788345, MDP0000788371, MDP0000788631, MDP0000789055, MDP0000789056, MDP0000789121, MDP0000789132, MDP0000789285, MDP0000789339, MDP0000789537, MDP0000789845, MDP0000790263, MDP0000790376, MDP0000790649, MDP0000791089, MDP0000791464, MDP0000791617, MDP0000792275, MDP0000792536, MDP0000792682, MDP0000793268, MDP0000793295, MDP0000793361,
MDP0000793656, MDP0000793752, MDP0000794077, MDP0000794193, MDP0000794484, MDP0000794528, MDP0000794545, MDP0000794936, MDP0000794979, MDP0000795376, MDP0000795431, MDP0000795548, MDP0000795573, MDP0000795736, MDP0000795821, MDP0000795863, MDP0000796160, MDP0000796176, MDP0000796252, MDP0000797064, MDP0000797241, MDP0000797316, MDP0000797360, MDP0000797384, MDP0000797451,
MDP0000797824, MDP0000798169, MDP0000798198, MDP0000798289, MDP0000798757, MDP0000799054, MDP0000799347, MDP0000799442, MDP0000799518, MDP0000799619, MDP0000799658, MDP0000800300, MDP0000800317, MDP0000800474, MDP0000800609, MDP0000800654, MDP0000800974, MDP0000801117, MDP0000801378, MDP0000801537, MDP0000801571, MDP0000802170, MDP0000802413, MDP0000802622, MDP0000802641,
MDP0000802663, MDP0000803116, MDP0000803259, MDP0000803342, MDP0000803411, MDP0000803726, MDP0000803868, MDP0000804479, MDP0000804510, MDP0000804605, MDP0000804626, MDP0000804698, MDP0000804741, MDP0000804883, MDP0000804895, MDP0000805271, MDP0000805363, MDP0000805368, MDP0000805547, MDP0000805606, MDP0000805630, MDP0000805690, MDP0000805749, MDP0000805790, MDP0000805832,
MDP0000805895, MDP0000806017, MDP0000806186, MDP0000806502, MDP0000807055, MDP0000807147, MDP0000807177, MDP0000807738, MDP0000807780, MDP0000807796, MDP0000807958, MDP0000808291, MDP0000809004, MDP0000809276, MDP0000809360, MDP0000810237, MDP0000810477, MDP0000810732, MDP0000810896, MDP0000810899, MDP0000811202, MDP0000811595, MDP0000811918, MDP0000811981, MDP0000812055,
MDP0000812195, MDP0000812230, MDP0000813001, MDP0000813091, MDP0000813278, MDP0000813361, MDP0000813554, MDP0000813713, MDP0000813805, MDP0000813995, MDP0000814024, MDP0000814199, MDP0000815292, MDP0000815644, MDP0000815791, MDP0000815889, MDP0000815966, MDP0000815971, MDP0000816260, MDP0000816544, MDP0000816652, MDP0000816794, MDP0000817326, MDP0000817651, MDP0000817803,
MDP0000817831, MDP0000817973, MDP0000818363, MDP0000818940, MDP0000818944, MDP0000818967, MDP0000819132, MDP0000819523, MDP0000819543, MDP0000819602, MDP0000820058, MDP0000820273, MDP0000820365, MDP0000820420, MDP0000820494, MDP0000820525, MDP0000820780, MDP0000820971, MDP0000821003, MDP0000821125, MDP0000821608, MDP0000821699, MDP0000821892, MDP0000821959, MDP0000822541,
MDP0000822558, MDP0000822841, MDP0000822936, MDP0000822959, MDP0000823096, MDP0000823145, MDP0000823488, MDP0000823925, MDP0000823956, MDP0000824045, MDP0000824358, MDP0000824430, MDP0000824445, MDP0000824664, MDP0000824899, MDP0000825070, MDP0000825285, MDP0000825287, MDP0000825385, MDP0000825399, MDP0000825506, MDP0000825508, MDP0000825698, MDP0000825981, MDP0000826005,
MDP0000826790, MDP0000826966, MDP0000826995, MDP0000827008, MDP0000827219, MDP0000827400, MDP0000827452, MDP0000827624, MDP0000827741, MDP0000827835, MDP0000827881, MDP0000827937, MDP0000828055, MDP0000828073, MDP0000828287, MDP0000828339, MDP0000828513, MDP0000828532, MDP0000828703, MDP0000828736, MDP0000829083, MDP0000829196, MDP0000829242, MDP0000829998, MDP0000830099,
MDP0000830555, MDP0000830882, MDP0000831487, MDP0000831501, MDP0000831505, MDP0000832457, MDP0000832599, MDP0000832627, MDP0000832743, MDP0000833042, MDP0000833077, MDP0000833178, MDP0000833444, MDP0000833792, MDP0000834172, MDP0000834630, MDP0000834642, MDP0000834656, MDP0000834854, MDP0000835086, MDP0000835140, MDP0000835180, MDP0000835271, MDP0000835324, MDP0000835454,
MDP0000835932, MDP0000836166, MDP0000836363, MDP0000836365, MDP0000836404, MDP0000836781, MDP0000837139, MDP0000837764, MDP0000837950, MDP0000838100, MDP0000838167, MDP0000838441, MDP0000838523, MDP0000838746, MDP0000839207, MDP0000839414, MDP0000839748, MDP0000839765, MDP0000839828, MDP0000839889, MDP0000840014, MDP0000840031, MDP0000840072, MDP0000840152, MDP0000840497,
MDP0000840515, MDP0000840574, MDP0000841134, MDP0000841490, MDP0000841668, MDP0000841913, MDP0000842151, MDP0000842264, MDP0000842796, MDP0000843015, MDP0000843033, MDP0000843137, MDP0000843169, MDP0000843359, MDP0000843400, MDP0000843625, MDP0000843744, MDP0000843980, MDP0000844032, MDP0000844093, MDP0000844128, MDP0000844205, MDP0000844719, MDP0000844994, MDP0000845717,
MDP0000845743, MDP0000846032, MDP0000846070, MDP0000846195, MDP0000846257, MDP0000846508, MDP0000846861, MDP0000847023, MDP0000847025, MDP0000847091, MDP0000847149, MDP0000847719, MDP0000847956, MDP0000848358, MDP0000848538, MDP0000848627, MDP0000848695, MDP0000849106, MDP0000849143, MDP0000849148, MDP0000849174, MDP0000849489, MDP0000849514, MDP0000849585, MDP0000849696,
MDP0000849985, MDP0000850193, MDP0000850255, MDP0000850301, MDP0000850448, MDP0000850531, MDP0000850569, MDP0000850802, MDP0000851102, MDP0000851478, MDP0000851479, MDP0000851580, MDP0000851695, MDP0000852165, MDP0000852204, MDP0000852271, MDP0000852477, MDP0000852479, MDP0000852606, MDP0000852747, MDP0000853106, MDP0000853274, MDP0000853319, MDP0000853441, MDP0000853621,
MDP0000853638, MDP0000853654, MDP0000853832, MDP0000853943, MDP0000854020, MDP0000854142, MDP0000854432, MDP0000854534, MDP0000854541, MDP0000854949, MDP0000855204, MDP0000855334, MDP0000855442, MDP0000855663, MDP0000855720, MDP0000855903, MDP0000855921, MDP0000856032, MDP0000856185, MDP0000856286, MDP0000856775, MDP0000857608, MDP0000857666, MDP0000857732, MDP0000858175,
MDP0000858266, MDP0000858452, MDP0000858615, MDP0000858842, MDP0000858992, MDP0000859052, MDP0000859392, MDP0000859609, MDP0000859711, MDP0000859983, MDP0000860039, MDP0000860799, MDP0000860968, MDP0000861160, MDP0000861250, MDP0000861303, MDP0000861535, MDP0000861711, MDP0000861858, MDP0000861937, MDP0000862091, MDP0000862110, MDP0000862372, MDP0000862430, MDP0000862532,
MDP0000862557, MDP0000862728, MDP0000862901, MDP0000862950, MDP0000863012, MDP0000863013, MDP0000863147, MDP0000863151, MDP0000863352, MDP0000863404, MDP0000863498, MDP0000863893, MDP0000863900, MDP0000864240, MDP0000864452, MDP0000864511, MDP0000864626, MDP0000864669, MDP0000864935, MDP0000864969, MDP0000865078, MDP0000865084, MDP0000865687, MDP0000865739, MDP0000865880,
MDP0000865896, MDP0000866189, MDP0000866408, MDP0000866489, MDP0000866499, MDP0000866638, MDP0000866651, MDP0000866840, MDP0000867016, MDP0000867035, MDP0000867150, MDP0000867280, MDP0000867608, MDP0000867884, MDP0000867915, MDP0000868044, MDP0000868419, MDP0000868551, MDP0000868562, MDP0000868775, MDP0000869389, MDP0000869501, MDP0000869624, MDP0000869939, MDP0000870123,
MDP0000870406, MDP0000870778, MDP0000870821, MDP0000871011, MDP0000871016, MDP0000871080, MDP0000871101, MDP0000871187, MDP0000871273, MDP0000871409, MDP0000871656, MDP0000871689, MDP0000871812, MDP0000871825, MDP0000871896, MDP0000872139, MDP0000872204, MDP0000872301, MDP0000872691, MDP0000872787, MDP0000872868, MDP0000873658, MDP0000873874, MDP0000873928, MDP0000874020,
MDP0000874252, MDP0000874419, MDP0000874742, MDP0000874982, MDP0000875341, MDP0000875481, MDP0000875522, MDP0000875621, MDP0000875654, MDP0000875783, MDP0000875888, MDP0000875973, MDP0000876201, MDP0000877152, MDP0000877166, MDP0000877369, MDP0000877582, MDP0000878006, MDP0000878409, MDP0000878561, MDP0000878778, MDP0000878830, MDP0000878831, MDP0000878946, MDP0000879656,
MDP0000879759, MDP0000879781, MDP0000879799, MDP0000880252, MDP0000880306, MDP0000880313, MDP0000880721, MDP0000880838, MDP0000881238, MDP0000881275, MDP0000881442, MDP0000881736, MDP0000881763, MDP0000881951, MDP0000882029, MDP0000882091, MDP0000882505, MDP0000882895, MDP0000883016, MDP0000884053, MDP0000884147, MDP0000884150, MDP0000884408, MDP0000884442, MDP0000884524,
MDP0000884702, MDP0000885010, MDP0000885057, MDP0000885120, MDP0000885154, MDP0000885366, MDP0000885425, MDP0000885435, MDP0000885638, MDP0000886268, MDP0000886675, MDP0000886876, MDP0000887072, MDP0000887330, MDP0000887754, MDP0000888053, MDP0000888428, MDP0000888429, MDP0000889159, MDP0000889223, MDP0000889406, MDP0000889408, MDP0000889472, MDP0000889536, MDP0000889721,
MDP0000889776, MDP0000890000, MDP0000890106, MDP0000890262, MDP0000890335, MDP0000890776, MDP0000890849, MDP0000891068, MDP0000891103, MDP0000891417, MDP0000891542, MDP0000891627, MDP0000891639, MDP0000891902, MDP0000892159, MDP0000892276, MDP0000892408, MDP0000892557, MDP0000893254, MDP0000893289, MDP0000893506, MDP0000893535, MDP0000893755, MDP0000894037, MDP0000894041,
MDP0000894176, MDP0000894596, MDP0000894622, MDP0000894892, MDP0000894895, MDP0000895313, MDP0000895339, MDP0000895343, MDP0000895344, MDP0000895488, MDP0000895594, MDP0000896035, MDP0000896485, MDP0000896725, MDP0000896898, MDP0000897093, MDP0000897125, MDP0000897366, MDP0000897676, MDP0000898442, MDP0000898446, MDP0000898448, MDP0000898473, MDP0000898896, MDP0000899206,
MDP0000899281, MDP0000899407, MDP0000899408, MDP0000899702, MDP0000899726, MDP0000899738, MDP0000899824, MDP0000899855, MDP0000899916, MDP0000899966, MDP0000900422, MDP0000900994, MDP0000901134, MDP0000901315, MDP0000901798, MDP0000901900, MDP0000901915, MDP0000902121, MDP0000902329, MDP0000902506, MDP0000902642, MDP0000902781, MDP0000903197, MDP0000903256, MDP0000903267,
MDP0000903338, MDP0000903665, MDP0000904172, MDP0000904290, MDP0000904379, MDP0000904421, MDP0000904458, MDP0000904874, MDP0000905049, MDP0000905316, MDP0000905593, MDP0000905763, MDP0000905924, MDP0000906067, MDP0000906077, MDP0000906082, MDP0000906115, MDP0000906277, MDP0000906349, MDP0000906703, MDP0000906921, MDP0000907489, MDP0000907631, MDP0000907712, MDP0000908418,
MDP0000908448, MDP0000908619, MDP0000908647, MDP0000908881, MDP0000908951, MDP0000908953, MDP0000909037, MDP0000909614, MDP0000909869, MDP0000909922, MDP0000909962, MDP0000909996, MDP0000910106, MDP0000910137, MDP0000910180, MDP0000910211, MDP0000911085, MDP0000911104, MDP0000911311, MDP0000911385, MDP0000911607, MDP0000911665, MDP0000911918, MDP0000912144, MDP0000912164,
MDP0000912733, MDP0000913030, MDP0000913105, MDP0000913123, MDP0000913332, MDP0000913358, MDP0000913578, MDP0000913709, MDP0000913810, MDP0000914155, MDP0000914171, MDP0000914180, MDP0000914416, MDP0000914555, MDP0000914572, MDP0000915138, MDP0000915401, MDP0000915501, MDP0000915522, MDP0000915616, MDP0000915743, MDP0000915989, MDP0000916064, MDP0000916403, MDP0000916409,
MDP0000916573, MDP0000916854, MDP0000916879, MDP0000917073, MDP0000917123, MDP0000917158, MDP0000917798, MDP0000918133, MDP0000918141, MDP0000918304, MDP0000918472, MDP0000918514, MDP0000918913, MDP0000919338, MDP0000919693, MDP0000920009, MDP0000920052, MDP0000920127, MDP0000920355, MDP0000920434, MDP0000920535, MDP0000920559, MDP0000920996, MDP0000921132, MDP0000921165,
MDP0000921224, MDP0000921615, MDP0000921864, MDP0000921891, MDP0000922136, MDP0000922388, MDP0000922476, MDP0000922614, MDP0000922723, MDP0000922842, MDP0000923127, MDP0000923521, MDP0000923711, MDP0000923780, MDP0000924199, MDP0000924440, MDP0000924696, MDP0000924923, MDP0000925012, MDP0000925035, MDP0000925168, MDP0000925483, MDP0000925736, MDP0000925901, MDP0000925984,
MDP0000926292, MDP0000926304, MDP0000926540, MDP0000927074, MDP0000927265, MDP0000927314, MDP0000927575, MDP0000927766, MDP0000927973, MDP0000928103, MDP0000928127, MDP0000928190, MDP0000928225, MDP0000928293, MDP0000928586, MDP0000928620, MDP0000928643, MDP0000928679, MDP0000928741, MDP0000928829, MDP0000928840, MDP0000928898, MDP0000929144, MDP0000929243, MDP0000929304,
MDP0000929664, MDP0000929882, MDP0000929983, MDP0000929993, MDP0000929994, MDP0000930401, MDP0000930575, MDP0000930760, MDP0000930868, MDP0000930907, MDP0000930948, MDP0000931198, MDP0000931380, MDP0000931426, MDP0000931878, MDP0000932036, MDP0000932712, MDP0000932944, MDP0000933110, MDP0000933141, MDP0000933677, MDP0000934226, MDP0000934357, MDP0000934517, MDP0000934608,
MDP0000935120, MDP0000935322, MDP0000935667, MDP0000935671, MDP0000935996, MDP0000936042, MDP0000936198, MDP0000936452, MDP0000936761, MDP0000937086, MDP0000937158, MDP0000937221, MDP0000937443, MDP0000938094, MDP0000938684, MDP0000939108, MDP0000939414, MDP0000940028, MDP0000940061, MDP0000940110, MDP0000940113, MDP0000940411, MDP0000940496, MDP0000940692, MDP0000941173,
MDP0000941354, MDP0000941410, MDP0000941473, MDP0000941598, MDP0000941653, MDP0000941885, MDP0000941928, MDP0000942052, MDP0000942125, MDP0000942545, MDP0000942663, MDP0000942775, MDP0000943095, MDP0000943147, MDP0000943190, MDP0000943275, MDP0000943290, MDP0000943291, MDP0000943292, MDP0000943446, MDP0000943529, MDP0000943578, MDP0000943585, MDP0000943640, MDP0000943804,
MDP0000944290, MDP0000944398, MDP0000944973, MDP0000944977, MDP0000945007, MDP0000945091, MDP0000945293, MDP0000945491, MDP0000945492, MDP0000945608, MDP0000945679, MDP0000945764, MDP0000946378, MDP0000946507, MDP0000946634, MDP0000946733, MDP0000947249, MDP0000947449, MDP0000947568, MDP0000947607, MDP0000947641, MDP0000947744, MDP0000947876, MDP0000948331, MDP0000948404,
MDP0000948518, MDP0000948727, MDP0000948924, MDP0000949412, MDP0000949486, MDP0000949589, MDP0000949591, MDP0000949677, MDP0000949683, MDP0000949917, MDP0000950137, MDP0000950165, MDP0000950353, MDP0000950376, MDP0000950533, MDP0000950559, MDP0000950568, MDP0000950691, MDP0000951223, MDP0000951501, MDP0000951638, MDP0000951793, MDP0000951822, MDP0000951848, MDP0000951858
